A KEGG organism pathway
Organism: Paracoccus methylovorus (Prokaryotes > Bacteria > Alphaproteobacteria > Paracoccus)
Genes are placed on KEGG's reference pathway by orthology. The organism may not use every step.

Reaction sequence 1
1. Palmitoyl-CoA => trans-Hexadec-2-enoyl-CoA. Palmitoyl-CoA + FAD <=> trans-Hexadec-2-enoyl-CoA + FADH2 (R01279, EC 1.3.8.7). Catalysed by acyl-CoA dehydrogenase: JWJ88_11350, JWJ88_12570, JWJ88_12835.
2. trans-Hexadec-2-enoyl-CoA <=> (S)-3-Hydroxyhexadecanoyl-CoA. (S)-3-Hydroxyhexadecanoyl-CoA <=> trans-Hexadec-2-enoyl-CoA + H2O (R04738, EC 4.2.1.17). Catalysed by 3-hydroxyacyl-CoA dehydrogenase / enoyl-CoA hydratase / 3-hydroxybutyryl-CoA epimerase: JWJ88_13325.
3. (S)-3-Hydroxyhexadecanoyl-CoA <=> 3-Oxopalmitoyl-CoA. (S)-3-Hydroxyhexadecanoyl-CoA + NAD+ <=> 3-Oxopalmitoyl-CoA + NADH + H+ (R04737, EC 1.1.1.35). Catalysed by 3-hydroxyacyl-CoA dehydrogenase / enoyl-CoA hydratase / 3-hydroxybutyryl-CoA epimerase: JWJ88_13325; 3-hydroxyacyl-CoA dehydrogenase: JWJ88_17880, JWJ88_18930, JWJ88_19535, JWJ88_11825.
4. 3-Oxopalmitoyl-CoA <=> Tetradecanoyl-CoA + Acetyl-CoA. Tetradecanoyl-CoA + Acetyl-CoA <=> CoA + 3-Oxopalmitoyl-CoA (R03991, EC 2.3.1.16). Catalysed by acetyl-CoA acyltransferase: JWJ88_19530.
5. Tetradecanoyl-CoA => trans-Tetradec-2-enoyl-CoA. Tetradecanoyl-CoA + FAD <=> trans-Tetradec-2-enoyl-CoA + FADH2 (R03990, EC 1.3.8.7). Catalysed by acyl-CoA dehydrogenase: JWJ88_11350, JWJ88_12570, JWJ88_12835.
6. trans-Tetradec-2-enoyl-CoA <=> (S)-3-Hydroxytetradecanoyl-CoA. (S)-3-Hydroxytetradecanoyl-CoA <=> trans-Tetradec-2-enoyl-CoA + H2O (R04740, EC 4.2.1.17). Catalysed by 3-hydroxyacyl-CoA dehydrogenase / enoyl-CoA hydratase / 3-hydroxybutyryl-CoA epimerase: JWJ88_13325.
7. (S)-3-Hydroxytetradecanoyl-CoA <=> 3-Oxotetradecanoyl-CoA. (S)-3-Hydroxytetradecanoyl-CoA + NAD+ <=> 3-Oxotetradecanoyl-CoA + NADH (R04739, EC 1.1.1.35). Catalysed by 3-hydroxyacyl-CoA dehydrogenase / enoyl-CoA hydratase / 3-hydroxybutyryl-CoA epimerase: JWJ88_13325; 3-hydroxyacyl-CoA dehydrogenase: JWJ88_17880, JWJ88_18930, JWJ88_19535, JWJ88_11825.
8. 3-Oxotetradecanoyl-CoA <=> Lauroyl-CoA + Acetyl-CoA. Lauroyl-CoA + Acetyl-CoA <=> CoA + 3-Oxotetradecanoyl-CoA (R03858, EC 2.3.1.16). Catalysed by acetyl-CoA acyltransferase: JWJ88_19530.
9. Lauroyl-CoA => 2-trans-Dodecenoyl-CoA. Lauroyl-CoA + FAD <=> 2-trans-Dodecenoyl-CoA + FADH2 (R03857, EC 1.3.8.7). Catalysed by acyl-CoA dehydrogenase: JWJ88_11350, JWJ88_12570, JWJ88_12835.
10. 2-trans-Dodecenoyl-CoA <=> (S)-3-Hydroxydodecanoyl-CoA. (S)-3-Hydroxydodecanoyl-CoA <=> 2-trans-Dodecenoyl-CoA + H2O (R04170, EC 4.2.1.17). Catalysed by 3-hydroxyacyl-CoA dehydrogenase / enoyl-CoA hydratase / 3-hydroxybutyryl-CoA epimerase: JWJ88_13325.
11. (S)-3-Hydroxydodecanoyl-CoA <=> 3-Oxododecanoyl-CoA. (S)-3-Hydroxydodecanoyl-CoA + NAD+ <=> 3-Oxododecanoyl-CoA + NADH + H+ (R04741, EC 1.1.1.35). Catalysed by 3-hydroxyacyl-CoA dehydrogenase / enoyl-CoA hydratase / 3-hydroxybutyryl-CoA epimerase: JWJ88_13325; 3-hydroxyacyl-CoA dehydrogenase: JWJ88_17880, JWJ88_18930, JWJ88_19535, JWJ88_11825.
12. 3-Oxododecanoyl-CoA <=> Decanoyl-CoA + Acetyl-CoA. Decanoyl-CoA + Acetyl-CoA <=> CoA + 3-Oxododecanoyl-CoA (R04742, EC 2.3.1.16). Catalysed by acetyl-CoA acyltransferase: JWJ88_19530.
13. Decanoyl-CoA => trans-Dec-2-enoyl-CoA. Decanoyl-CoA + FAD <=> trans-Dec-2-enoyl-CoA + FADH2 (R04754, EC 1.3.8.7). Catalysed by acyl-CoA dehydrogenase: JWJ88_11350, JWJ88_12570, JWJ88_12835.
14. trans-Dec-2-enoyl-CoA <=> (S)-Hydroxydecanoyl-CoA. (S)-Hydroxydecanoyl-CoA <=> trans-Dec-2-enoyl-CoA + H2O (R04744, EC 4.2.1.17). Catalysed by 3-hydroxyacyl-CoA dehydrogenase / enoyl-CoA hydratase / 3-hydroxybutyryl-CoA epimerase: JWJ88_13325.
15. (S)-Hydroxydecanoyl-CoA <=> 3-Oxodecanoyl-CoA. (S)-Hydroxydecanoyl-CoA + NAD+ <=> 3-Oxodecanoyl-CoA + NADH + H+ (R04743, EC 1.1.1.35). Catalysed by 3-hydroxyacyl-CoA dehydrogenase: JWJ88_17880, JWJ88_18930, JWJ88_19535, JWJ88_11825.
16. 3-Oxodecanoyl-CoA <=> Octanoyl-CoA + Acetyl-CoA. Octanoyl-CoA + Acetyl-CoA <=> CoA + 3-Oxodecanoyl-CoA (R03778, EC 2.3.1.16). Catalysed by acetyl-CoA acyltransferase: JWJ88_19530.
17. Octanoyl-CoA => trans-Oct-2-enoyl-CoA. Octanoyl-CoA + FAD <=> trans-Oct-2-enoyl-CoA + FADH2 (R03777, EC 1.3.8.7). Catalysed by acyl-CoA dehydrogenase: JWJ88_11350, JWJ88_12570, JWJ88_12835.
18. trans-Oct-2-enoyl-CoA <=> (S)-3-Hydroxyoctanoyl-CoA. (S)-3-Hydroxyoctanoyl-CoA <=> trans-Oct-2-enoyl-CoA + H2O (R04746, EC 4.2.1.17). Catalysed by 3-hydroxyacyl-CoA dehydrogenase / enoyl-CoA hydratase / 3-hydroxybutyryl-CoA epimerase: JWJ88_13325.
19. (S)-3-Hydroxyoctanoyl-CoA <=> 3-Oxooctanoyl-CoA. (S)-3-Hydroxyoctanoyl-CoA + NAD+ <=> 3-Oxooctanoyl-CoA + NADH + H+ (R04745, EC 1.1.1.35). Catalysed by 3-hydroxyacyl-CoA dehydrogenase / enoyl-CoA hydratase / 3-hydroxybutyryl-CoA epimerase: JWJ88_13325; 3-hydroxyacyl-CoA dehydrogenase: JWJ88_17880, JWJ88_18930, JWJ88_19535, JWJ88_11825.
20. 3-Oxooctanoyl-CoA <=> Hexanoyl-CoA + Acetyl-CoA. Hexanoyl-CoA + Acetyl-CoA <=> CoA + 3-Oxooctanoyl-CoA (R04747, EC 2.3.1.16). Catalysed by acetyl-CoA acyltransferase: JWJ88_19530.
21. Hexanoyl-CoA => trans-Hex-2-enoyl-CoA. Hexanoyl-CoA + FAD <=> trans-Hex-2-enoyl-CoA + FADH2 (R04751, EC 1.3.8.1, 1.3.8.7). Catalysed by butyryl-CoA dehydrogenase: JWJ88_13145; acyl-CoA dehydrogenase: JWJ88_11350, JWJ88_12570, JWJ88_12835.
22. trans-Hex-2-enoyl-CoA <=> (S)-Hydroxyhexanoyl-CoA. (S)-Hydroxyhexanoyl-CoA <=> trans-Hex-2-enoyl-CoA + H2O (R04749, EC 4.2.1.17). Catalysed by 3-hydroxyacyl-CoA dehydrogenase / enoyl-CoA hydratase / 3-hydroxybutyryl-CoA epimerase: JWJ88_13325.
23. (S)-Hydroxyhexanoyl-CoA <=> 3-Oxohexanoyl-CoA. (S)-Hydroxyhexanoyl-CoA + NAD+ <=> 3-Oxohexanoyl-CoA + NADH + H+ (R04748, EC 1.1.1.35). Catalysed by 3-hydroxyacyl-CoA dehydrogenase / enoyl-CoA hydratase / 3-hydroxybutyryl-CoA epimerase: JWJ88_13325; 3-hydroxyacyl-CoA dehydrogenase: JWJ88_17880, JWJ88_18930, JWJ88_19535, JWJ88_11825.
24. 3-Oxohexanoyl-CoA <=> Butanoyl-CoA + Acetyl-CoA. Acetyl-CoA + Butanoyl-CoA <=> CoA + 3-Oxohexanoyl-CoA (R01177, EC 2.3.1.16, 2.3.1.9). Catalysed by acetyl-CoA C-acetyltransferase: JWJ88_13140, JWJ88_13330, JWJ88_18935, JWJ88_11510, JWJ88_12840, JWJ88_00705, JWJ88_06750; acetyl-CoA acyltransferase: JWJ88_19530.
25. Butanoyl-CoA => Crotonoyl-CoA. Butanoyl-CoA + FAD <=> FADH2 + Crotonoyl-CoA (R01175, EC 1.3.8.1, 1.3.8.7). Catalysed by butyryl-CoA dehydrogenase: JWJ88_13145; acyl-CoA dehydrogenase: JWJ88_11350, JWJ88_12570, JWJ88_12835.
26. Crotonoyl-CoA <=> (S)-3-Hydroxybutanoyl-CoA. (S)-3-Hydroxybutanoyl-CoA <=> Crotonoyl-CoA + H2O (R03026, EC 4.2.1.17). Catalysed by 3-hydroxyacyl-CoA dehydrogenase / enoyl-CoA hydratase / 3-hydroxybutyryl-CoA epimerase: JWJ88_13325.
27. (S)-3-Hydroxybutanoyl-CoA <=> Acetoacetyl-CoA. (S)-3-Hydroxybutanoyl-CoA + NAD+ <=> Acetoacetyl-CoA + NADH + H+ (R01975, EC 1.1.1.35). Catalysed by 3-hydroxyacyl-CoA dehydrogenase / enoyl-CoA hydratase / 3-hydroxybutyryl-CoA epimerase: JWJ88_13325; 3-hydroxyacyl-CoA dehydrogenase: JWJ88_17880, JWJ88_18930, JWJ88_19535, JWJ88_11825.
28. Acetoacetyl-CoA <=> Acetyl-CoA. 2 Acetyl-CoA <=> CoA + Acetoacetyl-CoA (R00238, EC 2.3.1.16, 2.3.1.9). Catalysed by acetyl-CoA C-acetyltransferase: JWJ88_13140, JWJ88_13330, JWJ88_18935, JWJ88_11510, JWJ88_12840, JWJ88_00705, JWJ88_06750; acetyl-CoA acyltransferase: JWJ88_19530.

Further reactions
Hexadecanoic acid <=> Palmitoyl-CoA. ATP + Hexadecanoic acid + CoA <=> AMP + Palmitoyl-CoA + Diphosphate (R01280, EC 6.2.1.3). Catalysed by long-chain-fatty-acid---CoA ligase: JWJ88_10600.
(S)-3-Hydroxybutanoyl-CoA <=> (R)-3-Hydroxybutanoyl-CoA (R03276, EC 5.1.2.3). Catalysed by 3-hydroxyacyl-CoA dehydrogenase / enoyl-CoA hydratase / 3-hydroxybutyryl-CoA epimerase: JWJ88_13325.
Glutaryl-CoA => Crotonoyl-CoA. Glutaryl-CoA + FAD <=> FADH2 + Crotonoyl-CoA + CO2 (R02487, EC 1.3.8.6). Catalysed by glutaryl-CoA dehydrogenase: JWJ88_16055, JWJ88_19525.
Primary alcohol <=> Aldehyde. Primary alcohol + NAD+ <=> Aldehyde + NADH + H+ (R00623, EC 1.1.1.1). Catalysed by S-(hydroxymethyl)glutathione dehydrogenase / alcohol dehydrogenase: JWJ88_10760; alcohol dehydrogenase, propanol-preferring: adhP (JWJ88_09260), JWJ88_12485.
Aldehyde <=> Fatty acid. Aldehyde + NAD+ + H2O <=> Fatty acid + NADH + H+ (R00631, EC 1.2.1.3). Catalysed by aldehyde dehydrogenase (NAD+): JWJ88_20735, JWJ88_21605, JWJ88_00275, JWJ88_06165.
Oxidized rubredoxin => Reduced rubredoxin. 2 Reduced rubredoxin + NAD+ + H+ <=> 2 Oxidized rubredoxin + NADH (R02000, EC 1.18.1.3). Catalysed by 3-phenylpropionate/trans-cinnamate dioxygenase ferredoxin reductase component: JWJ88_08890.

This pathway is Fatty acid degradation - Paracoccus methylovorus.
KEGG pathway pmeh00071
Class: Metabolism > Lipid metabolism

Modules complete in this genome
beta-Oxidation, acyl-CoA synthesis (M00086)
beta-Oxidation (M00087)
